Fatty acid synthesis in Acinetobacter radioresistens WC A 157 (part 1 of 2)
Subsystem of AGORA2 Acinetobacter radioresistens WC A 157, a genome-scale metabolic model of Acinetobacter radioresistens WC A 157, version 2.01. It holds 129 reactions and 49 genes.

1. enoyl-[acyl-carrier-protein] reductase (NADH) (n-C10:0), EC 1.3.1.9
   proton + Nicotinamide adenine dinucleotide - reduced + trans-Dec-2-enoyl-[acyl-carrier protein] => Decanoyl-ACP (n-C10:0ACP) + Nicotinamide adenine dinucleotide  (cytosol)
   Genes: ACINWCA157_RS02115

2. 3-oxoacyl-[acyl-carrier-protein] synthase (n-C12:0), EC 2.3.1.41
   Decanoyl-ACP (n-C10:0ACP) + proton + Malonyl-[acyl-carrier protein] => 3-Oxododecanoyl-[acyl-carrier protein] + acyl carrier protein + Carbon dioxide  (cytosol)
   Genes: (unknown gene and ACINWCA157_RS06265) or ACINWCA157_RS08670

3. 3-oxoacyl-[acyl-carrier-protein] reductase (n-C12:0), EC 1.1.1.100
   3-Oxododecanoyl-[acyl-carrier protein] + proton + Nicotinamide adenine dinucleotide phosphate - reduced <=> (R)-3-Hydroxydodecanoyl-[acyl-carrier protein] + Nicotinamide adenine dinucleotide phosphate  (cytosol)
   Genes: ACINWCA157_RS01350 or ACINWCA157_RS09615 or ACINWCA157_RS11210 or ACINWCA157_RS08900 or ACINWCA157_RS07235 or ACINWCA157_RS08640 or ACINWCA157_RS13025 or ACINWCA157_RS06855 or ACINWCA157_RS04815 or ACINWCA157_RS12840 or ACINWCA157_RS06620 or ACINWCA157_RS01945

4. Fatty-acyl-ACP synthase (n-C14:0ACP), reversed
   acyl carrier protein + Carbon dioxide + Water + Myristoyl-ACP (n-C14:0ACP) + 2 Nicotinamide adenine dinucleotide phosphate => Dodecanoyl-ACP (n-C12:0ACP) + 3 proton + Malonyl-[acyl-carrier protein] + 2 Nicotinamide adenine dinucleotide phosphate - reduced  (cytosol)

5. 3-oxoacyl-[acyl-carrier-protein] synthase (n-C14:0), EC 2.3.1.41
   Dodecanoyl-ACP (n-C12:0ACP) + proton + Malonyl-[acyl-carrier protein] => 3-Oxotetradecanoyl-[acyl-carrier protein] + acyl carrier protein + Carbon dioxide  (cytosol)
   Genes: (unknown gene and ACINWCA157_RS06265) or ACINWCA157_RS08670

6. 3-oxoacyl-[acyl-carrier-protein] reductase (n-C14:0), EC 1.1.1.100
   3-Oxotetradecanoyl-[acyl-carrier protein] + proton + Nicotinamide adenine dinucleotide phosphate - reduced <=> (R)-3-Hydroxytetradecanoyl-[acyl-carrier protein] + Nicotinamide adenine dinucleotide phosphate  (cytosol)
   Genes: ACINWCA157_RS09615 or ACINWCA157_RS01350 or ACINWCA157_RS01945 or ACINWCA157_RS06620 or ACINWCA157_RS12840 or ACINWCA157_RS04815 or ACINWCA157_RS06855 or ACINWCA157_RS08640 or ACINWCA157_RS13025 or ACINWCA157_RS08900 or ACINWCA157_RS07235 or ACINWCA157_RS11210

7. 3-oxoacyl-[acyl-carrier-protein] synthase (n-C10:0), EC 2.3.1.41
   proton + Malonyl-[acyl-carrier protein] + Octanoyl-ACP (n-C8:0ACP) => 3-Oxodecanoyl-[acyl-carrier protein] + acyl carrier protein + Carbon dioxide  (cytosol)
   Genes: (ACINWCA157_RS06265 and unknown gene) or ACINWCA157_RS08670

8. 3-oxoacyl-[acyl-carrier-protein] reductase (n-C10:0), EC 1.1.1.100
   3-Oxodecanoyl-[acyl-carrier protein] + proton + Nicotinamide adenine dinucleotide phosphate - reduced <=> (R)-3-Hydroxydecanoyl-[acyl-carrier protein] + Nicotinamide adenine dinucleotide phosphate  (cytosol)
   Genes: ACINWCA157_RS11210 or ACINWCA157_RS08900 or ACINWCA157_RS07235 or ACINWCA157_RS13025 or ACINWCA157_RS08640 or ACINWCA157_RS06855 or ACINWCA157_RS04815 or ACINWCA157_RS06620 or ACINWCA157_RS12840 or ACINWCA157_RS01945 or ACINWCA157_RS01350 or ACINWCA157_RS09615

9. 10-methyl-undecanoyl-ACPmalonyl-[acyl-carrier-protein] C-acyltransferase (decarboxylating), EC 2.3.1.41
   10-methyl-undecanoyl-ACP + proton + Malonyl-[acyl-carrier protein] => 12-methyl-3-oxo-tridecanoyl-ACP + acyl carrier protein + Carbon dioxide  (cytosol)
   Genes: unknown gene and ACINWCA157_RS06265

10. 12-methyl-3-oxo-tridecanoyl-ACPNADP+ oxidoreductase, EC 1.1.1.100
   12-methyl-3-oxo-tridecanoyl-ACP + proton + Nicotinamide adenine dinucleotide phosphate - reduced <=> 12-methyl-3-hydroxy-tridecanoyl-ACP + Nicotinamide adenine dinucleotide phosphate  (cytosol)
   Genes: ACINWCA157_RS01945 or ACINWCA157_RS12840 or ACINWCA157_RS06620 or ACINWCA157_RS04815 or ACINWCA157_RS06855 or ACINWCA157_RS08640 or ACINWCA157_RS13025 or ACINWCA157_RS07235 or ACINWCA157_RS08900 or ACINWCA157_RS11210 or ACINWCA157_RS09615 or ACINWCA157_RS01350

11. 10-methyl-dodecanoyl-ACPmalonyl-[acyl-carrier-protein] C-acyltransferase (decarboxylating), EC 2.3.1.41
   10-methyl-dodecanoyl-ACP + proton + Malonyl-[acyl-carrier protein] => 12-methyl-3-oxo-tetra-decanoyl-ACP + acyl carrier protein + Carbon dioxide  (cytosol)
   Genes: unknown gene and ACINWCA157_RS06265

12. 12-methyl-3-oxo-tetra-decanoyl-ACPNADP+ oxidoreductase, EC 1.1.1.100
   12-methyl-3-oxo-tetra-decanoyl-ACP + proton + Nicotinamide adenine dinucleotide phosphate - reduced <=> 12-methyl-3-hydroxy-tetra-decanoyl-ACP + Nicotinamide adenine dinucleotide phosphate  (cytosol)
   Genes: ACINWCA157_RS09615 or ACINWCA157_RS01350 or ACINWCA157_RS04815 or ACINWCA157_RS06855 or ACINWCA157_RS01945 or ACINWCA157_RS12840 or ACINWCA157_RS06620 or ACINWCA157_RS11210 or ACINWCA157_RS13025 or ACINWCA157_RS08640 or ACINWCA157_RS08900 or ACINWCA157_RS07235

13. 12-methyl-3-hydroxy-tetra-decanoyl-ACP hydro-lyase, EC 4.2.1.59
   12-methyl-3-hydroxy-tetra-decanoyl-ACP => 12-methyl-trans-tetra-dec-2-enoyl-ACP + Water  (cytosol)

14. 12-methyl-trans-tetra-dec-2-enoyl-ACPNAD+ oxidoreductase (A-specific), EC 1.3.1.9
   12-methyl-trans-tetra-dec-2-enoyl-ACP + proton + Nicotinamide adenine dinucleotide - reduced => 12-methyl-tetra-decanoyl-ACP + Nicotinamide adenine dinucleotide  (cytosol)
   Genes: ACINWCA157_RS02115

15. 12-methyl-tetra-decanoyl-ACPmalonyl-[acyl-carrier-protein] C-acyltransferase (decarboxylating), EC 2.3.1.41
   12-methyl-tetra-decanoyl-ACP + proton + Malonyl-[acyl-carrier protein] => 14-methyl-3-oxo-hexa-decanoyl-ACP + acyl carrier protein + Carbon dioxide  (cytosol)
   Genes: ACINWCA157_RS06265 and unknown gene

16. 14-methyl-3-oxo-hexa-decanoyl-ACPNADP+ oxidoreductase, EC 1.1.1.100
   14-methyl-3-oxo-hexa-decanoyl-ACP + proton + Nicotinamide adenine dinucleotide phosphate - reduced <=> 14-methyl-3-hydroxy-hexa-decanoyl-ACP + Nicotinamide adenine dinucleotide phosphate  (cytosol)
   Genes: ACINWCA157_RS11210 or ACINWCA157_RS07235 or ACINWCA157_RS08900 or ACINWCA157_RS08640 or ACINWCA157_RS13025 or ACINWCA157_RS06855 or ACINWCA157_RS04815 or ACINWCA157_RS12840 or ACINWCA157_RS06620 or ACINWCA157_RS01945 or ACINWCA157_RS01350 or ACINWCA157_RS09615

17. 14-methyl-3-hydroxy-hexa-decanoyl-ACP hydro-lyase, EC 4.2.1.59
   14-methyl-3-hydroxy-hexa-decanoyl-ACP => 14-methyl-trans-hexa-dec-2-enoyl-ACP + Water  (cytosol)

18. 14-methyl-trans-hexa-dec-2-enoyl-ACPNAD+ oxidoreductase (A-specific), EC 1.3.1.9
   14-methyl-trans-hexa-dec-2-enoyl-ACP + proton + Nicotinamide adenine dinucleotide - reduced => 14-methyl-hexa-decanoyl-ACP + Nicotinamide adenine dinucleotide  (cytosol)
   Genes: ACINWCA157_RS02115

19. 11-methyl-dodecanoyl-ACPmalonyl-[acyl-carrier-protein] C-acyltransferase (decarboxylating), EC 2.3.1.41
   11-methyl-dodecanoyl-ACP + proton + Malonyl-[acyl-carrier protein] => 13-methyl-3-oxo-tetra-decanoyl-ACP + acyl carrier protein + Carbon dioxide  (cytosol)
   Genes: ACINWCA157_RS06265 and unknown gene

20. 13-methyl-3-oxo-tetra-decanoyl-ACPNADP+ oxidoreductase, EC 1.1.1.100
   13-methyl-3-oxo-tetra-decanoyl-ACP + proton + Nicotinamide adenine dinucleotide phosphate - reduced <=> 13-methyl-3-hydroxy-tetra-decanoyl-ACP + Nicotinamide adenine dinucleotide phosphate  (cytosol)
   Genes: ACINWCA157_RS01350 or ACINWCA157_RS09615 or ACINWCA157_RS11210 or ACINWCA157_RS08640 or ACINWCA157_RS13025 or ACINWCA157_RS08900 or ACINWCA157_RS07235 or ACINWCA157_RS04815 or ACINWCA157_RS06855 or ACINWCA157_RS01945 or ACINWCA157_RS12840 or ACINWCA157_RS06620

21. 13-methyl-3-hydroxy-tetra-decanoyl-ACP hydro-lyase, EC 4.2.1.59
   13-methyl-3-hydroxy-tetra-decanoyl-ACP => 13-methyl-trans-tetra-dec-2-enoyl-ACP + Water  (cytosol)

22. 13-methyl-trans-tetra-dec-2-enoyl-ACPNAD+ oxidoreductase (A-specific), EC 1.3.1.9
   13-methyl-trans-tetra-dec-2-enoyl-ACP + proton + Nicotinamide adenine dinucleotide - reduced => 13-methyl-tetra-decanoyl-ACP + Nicotinamide adenine dinucleotide  (cytosol)
   Genes: ACINWCA157_RS02115

23. 13-methyl-tetra-decanoyl-ACPmalonyl-[acyl-carrier-protein] C-acyltransferase (decarboxylating), EC 2.3.1.41
   13-methyl-tetra-decanoyl-ACP + proton + Malonyl-[acyl-carrier protein] => 15-methyl-3-oxo-hexa-decanoyl-ACP + acyl carrier protein + Carbon dioxide  (cytosol)
   Genes: ACINWCA157_RS06265 and unknown gene

24. 15-methyl-3-oxo-hexa-decanoyl-ACPNADP+ oxidoreductase, EC 1.1.1.100
   15-methyl-3-oxo-hexa-decanoyl-ACP + proton + Nicotinamide adenine dinucleotide phosphate - reduced <=> 15-methyl-3-hydroxy-hexa-decanoyl-ACP + Nicotinamide adenine dinucleotide phosphate  (cytosol)
   Genes: ACINWCA157_RS11210 or ACINWCA157_RS07235 or ACINWCA157_RS08900 or ACINWCA157_RS13025 or ACINWCA157_RS08640 or ACINWCA157_RS06855 or ACINWCA157_RS04815 or ACINWCA157_RS12840 or ACINWCA157_RS06620 or ACINWCA157_RS01945 or ACINWCA157_RS01350 or ACINWCA157_RS09615

25. 15-methyl-3-hydroxy-hexa-decanoyl-ACP hydro-lyase, EC 4.2.1.59
   15-methyl-3-hydroxy-hexa-decanoyl-ACP => 15-methyl-trans-hexa-dec-2-enoyl-ACP + Water  (cytosol)

26. 15-methyl-trans-hexa-dec-2-enoyl-ACPNAD+ oxidoreductase (A-specific), EC 1.3.1.9
   15-methyl-trans-hexa-dec-2-enoyl-ACP + proton + Nicotinamide adenine dinucleotide - reduced => 15-methyl-hexa-decanoyl-ACP + Nicotinamide adenine dinucleotide  (cytosol)
   Genes: ACINWCA157_RS02115

27. 12-methyl-tridecanoyl-ACPmalonyl-[acyl-carrier-protein] C-acyltransferase (decarboxylating), EC 2.3.1.41
   12-methyl-tridecanoyl-ACP + proton + Malonyl-[acyl-carrier protein] => 14-methyl-3-oxo-pentadecanoyl-ACP + acyl carrier protein + Carbon dioxide  (cytosol)
   Genes: ACINWCA157_RS06265 and unknown gene

28. 14-methyl-3-oxo-pentadecanoyl-ACPNADP+ oxidoreductase, EC 1.1.1.100
   14-methyl-3-oxo-pentadecanoyl-ACP + proton + Nicotinamide adenine dinucleotide phosphate - reduced <=> 14-methyl-3-hydroxy-pentadecanoyl-ACP + Nicotinamide adenine dinucleotide phosphate  (cytosol)
   Genes: ACINWCA157_RS01350 or ACINWCA157_RS09615 or ACINWCA157_RS07235 or ACINWCA157_RS08900 or ACINWCA157_RS08640 or ACINWCA157_RS13025 or ACINWCA157_RS11210 or ACINWCA157_RS12840 or ACINWCA157_RS06620 or ACINWCA157_RS01945 or ACINWCA157_RS06855 or ACINWCA157_RS04815

29. 3-oxoacyl-[acyl-carrier-protein] synthase (n-C16:0), EC 2.3.1.41
   proton + Malonyl-[acyl-carrier protein] + Myristoyl-ACP (n-C14:0ACP) => 3-Oxohexadecanoyl-[acyl-carrier protein] + acyl carrier protein + Carbon dioxide  (cytosol)
   Genes: (unknown gene and ACINWCA157_RS06265) or ACINWCA157_RS08670

30. 3-oxoacyl-[acyl-carrier-protein] reductase (n-C16:0), EC 1.1.1.100
   3-Oxohexadecanoyl-[acyl-carrier protein] + proton + Nicotinamide adenine dinucleotide phosphate - reduced <=> R-3-hydroxypalmitoyl-[acyl-carrier protein] + Nicotinamide adenine dinucleotide phosphate  (cytosol)
   Genes: ACINWCA157_RS09615 or ACINWCA157_RS01350 or ACINWCA157_RS04815 or ACINWCA157_RS06855 or ACINWCA157_RS01945 or ACINWCA157_RS06620 or ACINWCA157_RS12840 or ACINWCA157_RS11210 or ACINWCA157_RS13025 or ACINWCA157_RS08640 or ACINWCA157_RS08900 or ACINWCA157_RS07235

31. 3-oxoacyl-[acyl-carrier-protein] synthase (n-C18:0), EC 2.3.1.41
   proton + Malonyl-[acyl-carrier protein] + Palmitoyl-ACP (n-C16:0ACP) => 3-Oxooctadecanoyl-[acyl-carrier protein] + acyl carrier protein + Carbon dioxide  (cytosol)
   Genes: ACINWCA157_RS06265 and unknown gene

32. 3-oxoacyl-[acyl-carrier-protein] reductase (n-C18:0), EC 1.1.1.100
   3-Oxooctadecanoyl-[acyl-carrier protein] + proton + Nicotinamide adenine dinucleotide phosphate - reduced <=> (R)-3-Hydroxyoctadecanoyl-[acyl-carrier protein] + Nicotinamide adenine dinucleotide phosphate  (cytosol)
   Genes: ACINWCA157_RS01350 or ACINWCA157_RS09615 or ACINWCA157_RS11210 or ACINWCA157_RS07235 or ACINWCA157_RS08900 or ACINWCA157_RS13025 or ACINWCA157_RS08640 or ACINWCA157_RS06855 or ACINWCA157_RS04815 or ACINWCA157_RS06620 or ACINWCA157_RS12840 or ACINWCA157_RS01945

33. 2-methylpropionyl-ACPmalonyl-[acyl-carrier-protein] C-acyltransferase (decarboxylating), EC 2.3.1.41
   2-methylpropionyl-ACP,isobutyryl-ACP + proton + Malonyl-[acyl-carrier protein] => 4-methyl-3-oxo-pentanoyl-ACP + acyl carrier protein + Carbon dioxide  (cytosol)
   Genes: ACINWCA157_RS06265 and unknown gene

34. 4-methyl-3-oxo-pentanoyl-ACPNADP+ oxidoreductase, EC 1.1.1.100
   4-methyl-3-oxo-pentanoyl-ACP + proton + Nicotinamide adenine dinucleotide phosphate - reduced <=> 4-methyl-3-hydroxy-pentanoyl-ACP + Nicotinamide adenine dinucleotide phosphate  (cytosol)
   Genes: ACINWCA157_RS06855 or ACINWCA157_RS04815 or ACINWCA157_RS12840 or ACINWCA157_RS06620 or ACINWCA157_RS01945 or ACINWCA157_RS11210 or ACINWCA157_RS07235 or ACINWCA157_RS08900 or ACINWCA157_RS13025 or ACINWCA157_RS08640 or ACINWCA157_RS09615 or ACINWCA157_RS01350

35. 3-methylbutanoyl-ACPmalonyl-[acyl-carrier-protein] C-acyltransferase (decarboxylating), EC 2.3.1.41
   3-methylbutanoyl-ACP,isovaleryl-ACP + proton + Malonyl-[acyl-carrier protein] => 5-methyl-3-oxo-hexanoyl-ACP + acyl carrier protein + Carbon dioxide  (cytosol)
   Genes: ACINWCA157_RS06265 and unknown gene

36. 5-methyl-3-oxo-hexanoyl-ACPNADP+ oxidoreductase, EC 1.1.1.100
   5-methyl-3-oxo-hexanoyl-ACP + proton + Nicotinamide adenine dinucleotide phosphate - reduced <=> 5-methyl-3-hydroxy-hexanoyl-ACP + Nicotinamide adenine dinucleotide phosphate  (cytosol)
   Genes: ACINWCA157_RS09615 or ACINWCA157_RS01350 or ACINWCA157_RS04815 or ACINWCA157_RS06855 or ACINWCA157_RS01945 or ACINWCA157_RS06620 or ACINWCA157_RS12840 or ACINWCA157_RS11210 or ACINWCA157_RS08640 or ACINWCA157_RS13025 or ACINWCA157_RS07235 or ACINWCA157_RS08900

37. 5-methyl-3-hydroxy-hexanoyl-ACP hydro-lyase, EC 4.2.1.59
   5-methyl-3-hydroxy-hexanoyl-ACP => 5-methyl-trans-hex-2-enoyl-ACP + Water  (cytosol)

38. 5-methyl-trans-hex-2-enoyl-ACPNAD+ oxidoreductase (A-specific), EC 1.3.1.9
   5-methyl-trans-hex-2-enoyl-ACP + proton + Nicotinamide adenine dinucleotide - reduced => 5-methyl-hexanoyl-ACP + Nicotinamide adenine dinucleotide  (cytosol)
   Genes: ACINWCA157_RS02115

39. 5-methyl-hexanoyl-ACPmalonyl-[acyl-carrier-protein] C-acyltransferase (decarboxylating), EC 2.3.1.41
   5-methyl-hexanoyl-ACP + proton + Malonyl-[acyl-carrier protein] => 7-methyl-3-oxo-octanoyl-ACP + acyl carrier protein + Carbon dioxide  (cytosol)
   Genes: unknown gene and ACINWCA157_RS06265

40. 7-methyl-3-oxo-octanoyl-ACPNADP+ oxidoreductase, EC 1.1.1.100
   7-methyl-3-oxo-octanoyl-ACP + proton + Nicotinamide adenine dinucleotide phosphate - reduced <=> 7-methyl-3-hydroxy-octanoyl-ACP + Nicotinamide adenine dinucleotide phosphate  (cytosol)
   Genes: ACINWCA157_RS11210 or ACINWCA157_RS08900 or ACINWCA157_RS07235 or ACINWCA157_RS08640 or ACINWCA157_RS13025 or ACINWCA157_RS06855 or ACINWCA157_RS04815 or ACINWCA157_RS06620 or ACINWCA157_RS12840 or ACINWCA157_RS01945 or ACINWCA157_RS01350 or ACINWCA157_RS09615

41. 7-methyl-3-hydroxy-octanoyl-ACP hydro-lyase, EC 4.2.1.59
   7-methyl-3-hydroxy-octanoyl-ACP => 7-methyl-trans-oct-2-enoyl-ACP + Water  (cytosol)

42. 7-methyl-trans-oct-2-enoyl-ACPNAD+ oxidoreductase (A-specific), EC 1.3.1.9
   7-methyl-trans-oct-2-enoyl-ACP + proton + Nicotinamide adenine dinucleotide - reduced => 7-methyl-octanoyl-ACP + Nicotinamide adenine dinucleotide  (cytosol)
   Genes: ACINWCA157_RS02115

43. 7-methyl-octanoyl-ACPmalonyl-[acyl-carrier-protein] C-acyltransferase (decarboxylating), EC 2.3.1.41
   7-methyl-octanoyl-ACP + proton + Malonyl-[acyl-carrier protein] => 9-methyl-3-oxo-decanoyl-ACP + acyl carrier protein + Carbon dioxide  (cytosol)
   Genes: unknown gene and ACINWCA157_RS06265

44. 9-methyl-3-oxo-decanoyl-ACPNADP+ oxidoreductase, EC 1.1.1.100
   9-methyl-3-oxo-decanoyl-ACP + proton + Nicotinamide adenine dinucleotide phosphate - reduced <=> 9-methyl-3-hydroxy-decanoyl-ACP + Nicotinamide adenine dinucleotide phosphate  (cytosol)
   Genes: ACINWCA157_RS01350 or ACINWCA157_RS09615 or ACINWCA157_RS08900 or ACINWCA157_RS07235 or ACINWCA157_RS08640 or ACINWCA157_RS13025 or ACINWCA157_RS11210 or ACINWCA157_RS12840 or ACINWCA157_RS06620 or ACINWCA157_RS01945 or ACINWCA157_RS06855 or ACINWCA157_RS04815

45. 9-methyl-3-hydroxy-decanoyl-ACP hydro-lyase, EC 4.2.1.59
   9-methyl-3-hydroxy-decanoyl-ACP => 9-methyl-trans-dec-2-enoyl-ACP + Water  (cytosol)

46. 9-methyl-trans-dec-2-enoyl-ACPNAD+ oxidoreductase (A-specific), EC 1.3.1.9
   9-methyl-trans-dec-2-enoyl-ACP + proton + Nicotinamide adenine dinucleotide - reduced => 9-methyl-decanoyl-ACP + Nicotinamide adenine dinucleotide  (cytosol)
   Genes: ACINWCA157_RS02115

47. 9-methyl-decanoyl-ACPmalonyl-[acyl-carrier-protein] C-acyltransferase (decarboxylating), EC 2.3.1.41
   9-methyl-decanoyl-ACP + proton + Malonyl-[acyl-carrier protein] => 11-methyl-3-oxo-dodecanoyl-ACP + acyl carrier protein + Carbon dioxide  (cytosol)
   Genes: unknown gene and ACINWCA157_RS06265

48. 11-methyl-3-oxo-dodecanoyl-ACPNADP+ oxidoreductase, EC 1.1.1.100
   11-methyl-3-oxo-dodecanoyl-ACP + proton + Nicotinamide adenine dinucleotide phosphate - reduced <=> 11-methyl-3-hydroxy-dodecanoyl-ACP + Nicotinamide adenine dinucleotide phosphate  (cytosol)
   Genes: ACINWCA157_RS04815 or ACINWCA157_RS06855 or ACINWCA157_RS01945 or ACINWCA157_RS12840 or ACINWCA157_RS06620 or ACINWCA157_RS11210 or ACINWCA157_RS13025 or ACINWCA157_RS08640 or ACINWCA157_RS07235 or ACINWCA157_RS08900 or ACINWCA157_RS09615 or ACINWCA157_RS01350

49. 11-methyl-3-hydroxy-dodecanoyl-ACP hydro-lyase, EC 4.2.1.59
   11-methyl-3-hydroxy-dodecanoyl-ACP => 11-methyl-trans-dodec-2-enoyl-ACP + Water  (cytosol)

50. 11-methyl-trans-dodec-2-enoyl-ACPNAD+ oxidoreductase (A-specific), EC 1.3.1.9
   11-methyl-trans-dodec-2-enoyl-ACP + proton + Nicotinamide adenine dinucleotide - reduced => 11-methyl-dodecanoyl-ACP + Nicotinamide adenine dinucleotide  (cytosol)
   Genes: ACINWCA157_RS02115

51. 4-methyl-3-oxo-hexanoyl-ACPmalonyl-[acyl-carrier-protein] C-acyltransferase (decarboxylating), EC 2.3.1.41
   2-methylbutanoyl-ACP,2-methylbutyryl-ACP + proton + Malonyl-[acyl-carrier protein] => 4-methyl-3-oxo-hexanoyl-ACP + acyl carrier protein + Carbon dioxide  (cytosol)
   Genes: ACINWCA157_RS06265 and unknown gene

52. 4-methyl-3-oxo-hexanoyl-ACPNADP+ oxidoreductase, EC 1.1.1.100
   4-methyl-3-oxo-hexanoyl-ACP + proton + Nicotinamide adenine dinucleotide phosphate - reduced <=> 4-methyl-3-hydroxy-hexanoyl-ACP + Nicotinamide adenine dinucleotide phosphate  (cytosol)
   Genes: ACINWCA157_RS12840 or ACINWCA157_RS06620 or ACINWCA157_RS01945 or ACINWCA157_RS06855 or ACINWCA157_RS04815 or ACINWCA157_RS07235 or ACINWCA157_RS08900 or ACINWCA157_RS13025 or ACINWCA157_RS08640 or ACINWCA157_RS11210 or ACINWCA157_RS09615 or ACINWCA157_RS01350

53. 4-methyl-3-hydroxy-hexanoyl-ACP hydro-lyase, EC 4.2.1.59
   4-methyl-3-hydroxy-hexanoyl-ACP => 4-methyl-trans-hex-2-enoyl-ACP + Water  (cytosol)

54. 4-methyl-trans-hex-2-enoyl-ACPNAD+ oxidoreductase (A-specific), EC 1.3.1.9
   4-methyl-trans-hex-2-enoyl-ACP + proton + Nicotinamide adenine dinucleotide - reduced => 4-methyl-hexanoyl-ACP + Nicotinamide adenine dinucleotide  (cytosol)
   Genes: ACINWCA157_RS02115

55. 4-methyl-hexanoyl-ACPmalonyl-[acyl-carrier-protein] C-acyltransferase (decarboxylating), EC 2.3.1.41
   4-methyl-hexanoyl-ACP + proton + Malonyl-[acyl-carrier protein] => 6-methyl-3-oxo-octanoyl-ACP + acyl carrier protein + Carbon dioxide  (cytosol)
   Genes: unknown gene and ACINWCA157_RS06265

56. 6-methyl-3-oxo-octanoyl-ACPNADP+ oxidoreductase, EC 1.1.1.100
   6-methyl-3-oxo-octanoyl-ACP + proton + Nicotinamide adenine dinucleotide phosphate - reduced <=> 6-methyl-3-hydroxy-octanoyl-ACP + Nicotinamide adenine dinucleotide phosphate  (cytosol)
   Genes: ACINWCA157_RS11210 or ACINWCA157_RS13025 or ACINWCA157_RS08640 or ACINWCA157_RS08900 or ACINWCA157_RS07235 or ACINWCA157_RS04815 or ACINWCA157_RS06855 or ACINWCA157_RS01945 or ACINWCA157_RS06620 or ACINWCA157_RS12840 or ACINWCA157_RS01350 or ACINWCA157_RS09615

57. 6-methyl-3-hydroxy-octanoyl-ACP hydro-lyase, EC 4.2.1.59
   6-methyl-3-hydroxy-octanoyl-ACP => 6-methyl-trans-oct-2-enoyl-ACP + Water  (cytosol)

58. 6-methyl-trans-oct-2-enoyl-ACPNAD+ oxidoreductase (A-specific), EC 1.3.1.9
   6-methyl-trans-oct-2-enoyl-ACP + proton + Nicotinamide adenine dinucleotide - reduced => 6-methyl-octanoyl-ACP + Nicotinamide adenine dinucleotide  (cytosol)
   Genes: ACINWCA157_RS02115

59. 6-methyl-octanoyl-ACPmalonyl-[acyl-carrier-protein] C-acyltransferase (decarboxylating), EC 2.3.1.41
   6-methyl-octanoyl-ACP + proton + Malonyl-[acyl-carrier protein] => 8-methyl-3-oxo-decanoyl-ACP + acyl carrier protein + Carbon dioxide  (cytosol)
   Genes: unknown gene and ACINWCA157_RS06265

60. 8-methyl-3-oxo-decanoyl-ACPNADP+ oxidoreductase, EC 1.1.1.100
   8-methyl-3-oxo-decanoyl-ACP + proton + Nicotinamide adenine dinucleotide phosphate - reduced <=> 8-methyl-3-hydroxy-decanoyl-ACP + Nicotinamide adenine dinucleotide phosphate  (cytosol)
   Genes: ACINWCA157_RS01350 or ACINWCA157_RS09615 or ACINWCA157_RS11210 or ACINWCA157_RS07235 or ACINWCA157_RS08900 or ACINWCA157_RS13025 or ACINWCA157_RS08640 or ACINWCA157_RS06855 or ACINWCA157_RS04815 or ACINWCA157_RS06620 or ACINWCA157_RS12840 or ACINWCA157_RS01945

61. 8-methyl-3-hydroxy-decanoyl-ACP hydro-lyase, EC 4.2.1.59
   8-methyl-3-hydroxy-decanoyl-ACP => 8-methyl-trans-dec-2-enoyl-ACP + Water  (cytosol)

62. 8-methyl-trans-dec-2-enoyl-ACPNAD+ oxidoreductase (A-specific), EC 1.3.1.9
   8-methyl-trans-dec-2-enoyl-ACP + proton + Nicotinamide adenine dinucleotide - reduced => 8-methyl-decanoyl-ACP + Nicotinamide adenine dinucleotide  (cytosol)
   Genes: ACINWCA157_RS02115

63. 8-methyl-decanoyl-ACPmalonyl-[acyl-carrier-protein] C-acyltransferase (decarboxylating), EC 2.3.1.41
   8-methyl-decanoyl-ACP + proton + Malonyl-[acyl-carrier protein] => 10-methyl-3-oxo-dodecanoyl-ACP + acyl carrier protein + Carbon dioxide  (cytosol)
   Genes: unknown gene and ACINWCA157_RS06265

64. 10-methyl-3-oxo-dodecanoyl-ACPNADP+ oxidoreductase, EC 1.1.1.100
   10-methyl-3-oxo-dodecanoyl-ACP + proton + Nicotinamide adenine dinucleotide phosphate - reduced <=> 10-methyl-3-hydroxy-dodecanoyl-ACP + Nicotinamide adenine dinucleotide phosphate  (cytosol)
   Genes: ACINWCA157_RS08640 or ACINWCA157_RS13025 or ACINWCA157_RS08900 or ACINWCA157_RS07235 or ACINWCA157_RS11210 or ACINWCA157_RS01945 or ACINWCA157_RS12840 or ACINWCA157_RS06620 or ACINWCA157_RS04815 or ACINWCA157_RS06855 or ACINWCA157_RS01350 or ACINWCA157_RS09615

65. 10-methyl-3-hydroxy-dodecanoyl-ACP hydro-lyase, EC 4.2.1.59
   10-methyl-3-hydroxy-dodecanoyl-ACP => 10-methyl-trans-dodec-2-enoyl-ACP + Water  (cytosol)

66. 10-methyl-trans-dodec-2-enoyl-ACPNAD+ oxidoreductase (A-specific), EC 1.3.1.9
   10-methyl-trans-dodec-2-enoyl-ACP + proton + Nicotinamide adenine dinucleotide - reduced => 10-methyl-dodecanoyl-ACP + Nicotinamide adenine dinucleotide  (cytosol)
   Genes: ACINWCA157_RS02115